Ergothioneine biosynthesis in Amycolatopsis rhizosphaerae

Class: Amino-acid biosynthesis. Proteins placed by automatic annotation (unreviewed entries).

Member: glutamate--cysteine ligase (EC 6.3.2.2). Genes: egtA (FNH05_10775, A0A558CZI0)
  L-cysteine + L-glutamate + ATP = gamma-L-glutamyl-L-cysteine + ADP + phosphate + H(+) [RHEA:13285]
Member: L-histidine N(alpha)-methyltransferase (EC 2.1.1.44). Genes: egtD (FNH05_10760, A0A558CZD0)
  L-histidine + 3 S-adenosyl-L-methionine = hercynine + 3 S-adenosyl-L-homocysteine + 3 H(+) [RHEA:38471]
Member: gamma-glutamyl hercynylcysteine S-oxide synthase (EC 1.14.99.50). Genes: egtB (FNH05_10770, A0A558CZD8)
  gamma-L-glutamyl-L-cysteine + hercynine + O2 = gamma-L-glutamyl-hercynylcysteine S-oxide + H2O [RHEA:42672]
Member: gamma-glutamyl hercynylcysteine S-oxide hydrolase (EC 3.5.1.118). Genes: egtC (FNH05_10765, A0A558CZC8)
  gamma-L-glutamyl-hercynylcysteine S-oxide + H2O = S-(hercyn-2-yl)-L-cysteine S-oxide + L-glutamate [RHEA:42684]
